One subsystem of AGORA2 Vibrio mimicus VM603, a genome-scale metabolic model of Vibrio mimicus VM603, version 2.01: 5 reactions and 6 genes.

1. UDP-apiose:apigenin 7-O-beta-D-glucoside 2-O-beta-D-apiofuranosyltransferase
   Apigenin 7-O-beta-D-glucoside + UDP-apiose ⇌ Apigenin 7-O-[beta-D-apiosyl-(1->2)-beta-D-glucoside] + proton + UDP  (cytosol)
   Genes: VMB_RS03355

2. a-galactosidase (melibiose), EC 3.2.1.22
   Water + Melibiose → D-Galactose + D-glucose  (cytosol)
   Genes: WP_000096972.1 or VMB_RS01190

3. a-galactosidase (stachyose), EC 3.2.1.22
   Water + Stachyose ⇌ D-Galactose + Raffinose  (cytosol)
   Genes: WP_000096972.1 or VMB_RS01190

4. Raffinose galactohydrolase, EC 3.2.1.22
   Water + Raffinose → D-Galactose + Sucrose  (cytosol)
   Genes: VMB_RS01190 or WP_000096972.1

5. sucrose hydrolyzing enzyme, EC 3.2.1.26
   Water + Sucrose → D-Fructose + D-glucose  (cytosol)
   Genes: WP_032468910.1 or (VMB_RS00010 or WP_000999697.1)

Subsystem: Plant polysaccharide degradation